Afu_draft (panAsp-GEM): Transport (part 2 of 2)
Organism: Aspergillus fumigatus
398 reactions and 2 genes.
The model file names no subsystems; reactions are grouped by the subsystem or pathway that their identifiers have in BiGG, VMH, KEGG or MetaCyc, so a group may be only a fragment of its pathway.

- fecosteryl oleate [endoplasmic_reticulum] [endoplasmic_reticulum] ⇌ fecosteryl oleate [lipid_particle] [lipid_particle]. fecosteryl oleate transport, no gene assigned.
- lanosteryl palmitoleate [endoplasmic_reticulum] [endoplasmic_reticulum] ⇌ lanosteryl palmitoleate [lipid_particle] [lipid_particle]. lanosteryl palmitoleate transport, no gene assigned.
- lanosteryl oleate [endoplasmic_reticulum] [endoplasmic_reticulum] ⇌ lanosteryl oleate [lipid_particle] [lipid_particle]. lanosteryl oleate transport, no gene assigned.
- zymosteryl palmitoleate [endoplasmic_reticulum] [endoplasmic_reticulum] ⇌ zymosteryl palmitoleate [lipid_particle] [lipid_particle]. zymosteryl palmitoleate transport, no gene assigned.
- zymosteryl oleate [endoplasmic_reticulum] [endoplasmic_reticulum] ⇌ zymosteryl oleate [lipid_particle] [lipid_particle]. zymosteryl oleate transport, no gene assigned.
- glycine [extracellular] ⇌ glycine [cytoplasm]. glycine transport, no gene assigned.
- glycine [cytoplasm] ⇌ glycine [peroxisome]. glycine transport, no gene assigned.
- glycine [cytoplasm] ⇌ glycine [mitochondrion]. glycine transport, no gene assigned.
- Phosphatidylserine [endoplasmic_reticulum] [endoplasmic_reticulum] ⇌ Phosphatidylserine [cytoplasm]. Phosphatidylserine transport, no gene assigned.
- phosphatidylcholine [endoplasmic_reticulum] [endoplasmic_reticulum] ⇌ phosphatidylcholine [cytoplasm]. phosphatidylcholine transport, no gene assigned.
- Phosphatidylethanolamine [endoplasmic_reticulum] [endoplasmic_reticulum] ⇌ Phosphatidylethanolamine [cytoplasm]. Phosphatidylethanolamine transport, no gene assigned.
- all-trans-Polyprenyl diphosphate [mitochondrion] ⇌ all-trans-Polyprenyl diphosphate [cytoplasm]. all-trans-Polyprenyl diphosphate transport, no gene assigned.
- guanine [extracellular] ⇌ guanine [cytoplasm]. guanine transport, no gene assigned.
- gamma-aminobutyrate [extracellular] → gamma-aminobutyrate [cytoplasm]. gamma-aminobutyrate transport, no gene assigned.
- gamma-aminobutyrate [cytoplasm] ⇌ gamma-aminobutyrate [mitochondrion]. gamma-aminobutyrate transport, no gene assigned.
- myo-inositol [extracellular] → myo-inositol [cytoplasm]. myo-inositol transport, no gene assigned.
- myo-inositol [cytoplasm] ⇌ myo-inositol [endoplasmic_reticulum] [endoplasmic_reticulum]. myo-inositol transport, no gene assigned.
- 1-Acyl-sn-glycero-3-phosphoethanolamine [endoplasmic_reticulum] [endoplasmic_reticulum] ⇌ 1-Acyl-sn-glycero-3-phosphoethanolamine [cytoplasm]. 1-Acyl-sn-glycero-3-phosphoethanolamine transport, no gene assigned.
- 1-acylglycerophosphocholine [endoplasmic_reticulum] [endoplasmic_reticulum] ⇌ 1-acylglycerophosphocholine [cytoplasm]. 1-acylglycerophosphocholine transport, no gene assigned.
- 1-acylglycerophosphocholine [extracellular] ⇌ 1-acylglycerophosphocholine [cytoplasm]. 1-acylglycerophosphocholine transport, no gene assigned.
- Triacylglycerol [mitochondrion] ⇌ Triacylglycerol [endoplasmic_reticulum] [endoplasmic_reticulum]. Triacylglycerol transport, no gene assigned.
- Triacylglycerol [endoplasmic_reticulum] [endoplasmic_reticulum] ⇌ Triacylglycerol [cytoplasm]. Triacylglycerol transport, no gene assigned.
- Diacylglycerol [mitochondrion] ⇌ Diacylglycerol [endoplasmic_reticulum] [endoplasmic_reticulum]. Diacylglycerol transport, no gene assigned.
- Diacylglycerol [endoplasmic_reticulum] [endoplasmic_reticulum] ⇌ Diacylglycerol [cytoplasm]. Diacylglycerol transport, no gene assigned.
- Diacylglycerol [endoplasmic_reticulum] [endoplasmic_reticulum] ⇌ Diacylglycerol [golgi]. Diacylglycerol transport, no gene assigned.
- Acyl-carrier protein [mitochondrion] ⇌ Acyl-carrier protein [cytoplasm]. Acyl-carrier protein transport, no gene assigned.
- Linolenoyl-[acp] [mitochondrion] ⇌ Linolenoyl-[acp] [cytoplasm]. Linolenoyl-[acp] transport, no gene assigned.
- 2-phosphoglycolate [extracellular] ⇌ 2-phosphoglycolate [cytoplasm]. 2-phosphoglycolate transport, no gene assigned.
- 3-sulfino-L-alanine [extracellular] ⇌ 3-sulfino-L-alanine [cytoplasm]. 3-sulfino-L-alanine transport, no gene assigned.
- Fe2+ [extracellular] → Fe2+ [cytoplasm]. Fe2+ transport, no gene assigned.
- Fe2+ [cytoplasm] → Fe2+ [mitochondrion]. Fe2+ transport, no gene assigned.
- L-cysteate [extracellular] ⇌ L-cysteate [cytoplasm]. L-cysteate transport, no gene assigned.
- 2-phospho-D-glycerate [extracellular] ⇌ 2-phospho-D-glycerate [cytoplasm]. 2-phospho-D-glycerate transport, no gene assigned.
- 3-phospho-D-glycerate [extracellular] ⇌ 3-phospho-D-glycerate [cytoplasm]. 3-phospho-D-glycerate transport, no gene assigned.
- carbamoyl phosphate [extracellular] ⇌ carbamoyl phosphate [cytoplasm]. carbamoyl phosphate transport, no gene assigned.
- O-phospho-L-serine [extracellular] ⇌ O-phospho-L-serine [cytoplasm]. O-phospho-L-serine transport, no gene assigned.
- GMP [extracellular] ⇌ GMP [cytoplasm]. GMP transport, no gene assigned.
- phosphoenolpyruvate [extracellular] ⇌ phosphoenolpyruvate [cytoplasm]. phosphoenolpyruvate transport, no gene assigned.
- D-mannose 6-phosphate [extracellular] ⇌ D-mannose 6-phosphate [cytoplasm]. D-mannose 6-phosphate transport, no gene assigned.
- Ethanolamine phosphate [extracellular] ⇌ Ethanolamine phosphate [cytoplasm]. Ethanolamine phosphate transport, no gene assigned.
- 6-Phospho-D-gluconate [extracellular] ⇌ 6-Phospho-D-gluconate [cytoplasm]. 6-Phospho-D-gluconate transport, no gene assigned.
- D-mannose 1-phosphate [extracellular] ⇌ D-mannose 1-phosphate [cytoplasm]. D-mannose 1-phosphate transport, no gene assigned.
- diphosphate [extracellular] ⇌ diphosphate [cytoplasm]. diphosphate transport, no gene assigned.
- choline phosphate [extracellular] ⇌ choline phosphate [cytoplasm]. choline phosphate transport, no gene assigned.
- choline phosphate [endoplasmic_reticulum] [endoplasmic_reticulum] ⇌ choline phosphate [cytoplasm]. choline phosphate transport, no gene assigned.
- thiosulfate [extracellular] ⇌ thiosulfate [cytoplasm]. thiosulfate transport, no gene assigned.
- AMP [extracellular] ⇌ AMP [cytoplasm]. AMP transport, no gene assigned.
- 2-deoxy-D-ribose [extracellular] ⇌ adenosine 2'-phosphate [cytoplasm]. 2-deoxy-D-ribose transport, no gene assigned.
- CMP [extracellular] ⇌ CMP [cytoplasm]. CMP transport, no gene assigned.
- D-glucosamine [extracellular] ⇌ D-glucosamine [cytoplasm]. D-glucosamine transport, no gene assigned.
- 2-deoxy-D-ribose [extracellular] ⇌ 2-deoxy-D-ribose [cytoplasm]. 2-deoxy-D-ribose transport, no gene assigned.
- L-citrulline [extracellular] ⇌ L-citrulline [cytoplasm]. L-citrulline transport, no gene assigned.
- glycerone [extracellular] ⇌ glycerone [cytoplasm]. glycerone transport, no gene assigned.
- N-acetyl-L-glutamate [extracellular] ⇌ N-acetyl-L-glutamate [cytoplasm]. N-acetyl-L-glutamate transport, no gene assigned.
- N-acetyl-L-glutamate [cytoplasm] ⇌ N-acetyl-L-glutamate [mitochondrion]. N-acetyl-L-glutamate transport, no gene assigned.
- L-methionine S-oxide [extracellular] ⇌ L-methionine S-oxide [cytoplasm]. L-methionine S-oxide transport, no gene assigned.
- cysteamine [extracellular] ⇌ cysteamine [cytoplasm]. cysteamine transport, no gene assigned.
- L-arginine [extracellular] ⇌ L-arginine [cytoplasm]. L-arginine transport, no gene assigned.
- L-asparagine [extracellular] ⇌ L-asparagine [cytoplasm]. L-asparagine transport, no gene assigned.
- 5-aminolevulinate [extracellular] → 5-aminolevulinate [cytoplasm]. 5-aminolevulinate transport, no gene assigned.
- 5-aminolevulinate [cytoplasm] ⇌ 5-aminolevulinate [mitochondrion]. 5-aminolevulinate transport, no gene assigned.
- L-aspartate [vacuole] → L-aspartate [cytoplasm]. L-aspartate transport, no gene assigned.
- L-aspartate [extracellular] ⇌ L-aspartate [cytoplasm]. L-aspartate transport, no gene assigned.
- D-glucarate [extracellular] ⇌ D-glucarate [cytoplasm]. D-glucarate transport, no gene assigned.
- galactitol [cytoplasm] ⇌ galactitol [extracellular]. galactitol transport, no gene assigned.
- L-cysteine [extracellular] ⇌ L-cysteine [cytoplasm]. L-cysteine transport, no gene assigned.
- L-cystine [vacuole] → L-cystine [cytoplasm]. L-cystine transport, no gene assigned.
- L-glutamate [extracellular] ⇌ L-glutamate [cytoplasm]. L-glutamate transport, no gene assigned.
- L-glutamate [cytoplasm] + L-aspartate [mitochondrion] → L-aspartate [cytoplasm] + L-glutamate [mitochondrion]. aspartate-glutamate transporter, no gene assigned.
- L-glutamate [cytoplasm] → L-glutamate [mitochondrion]. L-glutamate transport, no gene assigned.
- 5-Formyltetrahydrofolate [extracellular] ⇌ 5-Formyltetrahydrofolate [cytoplasm]. 5-Formyltetrahydrofolate transport, no gene assigned.
- L-glutamine [extracellular] ⇌ L-glutamine [cytoplasm]. L-glutamine transport, no gene assigned.
- L-histidine [extracellular] ⇌ L-histidine [cytoplasm]. L-histidine transport, no gene assigned.
- (S)-lactate [extracellular] → (S)-lactate [cytoplasm]. (S)-lactate transport, no gene assigned.
- 8-amino-7-oxononanoate [extracellular] ⇌ 8-amino-7-oxononanoate [cytoplasm]. 8-amino-7-oxononanoate transport, no gene assigned.
- L-leucine [extracellular] ⇌ L-leucine [cytoplasm]. L-leucine transport, no gene assigned.
- L-leucine [mitochondrion] ⇌ L-leucine [cytoplasm]. L-leucine transport, no gene assigned.
- L-lysine [extracellular] ⇌ L-lysine [cytoplasm]. L-lysine transport, no gene assigned.
- L-phenylalanine [extracellular] ⇌ L-phenylalanine [cytoplasm]. L-phenylalanine transport, no gene assigned.
- L-proline [extracellular] ⇌ L-proline [cytoplasm]. L-proline transport, no gene assigned.
- L-serine [extracellular] ⇌ L-serine [cytoplasm]. L-serine transport, no gene assigned.
- L-serine [cytoplasm] ⇌ L-serine [endoplasmic_reticulum] [endoplasmic_reticulum]. L-serine transport, no gene assigned.
- L-serine [cytoplasm] ⇌ L-serine [mitochondrion]. L-serine transport, no gene assigned.
- L-threonine [extracellular] ⇌ L-threonine [cytoplasm]. L-threonine transport, no gene assigned.
- L-threonine [cytoplasm] → L-threonine [mitochondrion]. L-threonine transport, no gene assigned.
- acetate [cytoplasm] ⇌ acetate [extracellular]. acetate transport, no gene assigned.
- L-tryptophan [extracellular] ⇌ L-tryptophan [cytoplasm]. L-tryptophan transport, no gene assigned.
- L-tyrosine [extracellular] ⇌ L-tyrosine [cytoplasm]. L-tyrosine transport, no gene assigned.
- L-valine [extracellular] ⇌ L-valine [cytoplasm]. L-valine transport, no gene assigned.
- L-valine [cytoplasm] ⇌ L-valine [mitochondrion]. L-valine transport, no gene assigned.
- lanosterol [extracellular] ⇌ lanosterol [cytoplasm]. lanosterol transport, no gene assigned.
- maltose [extracellular] ⇌ maltose [cytoplasm]. maltose transport, no gene assigned.
- B00002 [endoplasmic_reticulum] [endoplasmic_reticulum] ⇌ B00002 [cytoplasm]. B00002 transport, no gene assigned.
- ATP [extracellular] ⇌ ATP [cytoplasm]. ATP transport, no gene assigned.
- NAD(+) [peroxisome] ⇌ NAD(+) [cytoplasm]. NAD(+) transport, no gene assigned.
- NAD(+) [cytoplasm] ⇌ NAD(+) [endoplasmic_reticulum] [endoplasmic_reticulum]. NAD(+) transport, no gene assigned.
- NADH [extracellular] ⇌ NADH [cytoplasm]. NADH transport, no gene assigned.
- NADH [peroxisome] ⇌ NADH [cytoplasm]. NADH transport, no gene assigned.
- NADPH [extracellular] ⇌ NADPH [cytoplasm]. NADPH transport, no gene assigned.
- acetyl-CoA [extracellular] ⇌ acetyl-CoA [cytoplasm]. acetyl-CoA transport, no gene assigned.
- acetyl-CoA [mitochondrion] ⇌ acetyl-CoA [cytoplasm]. acetyl-CoA transport, no gene assigned.
- acetyl-CoA [peroxisome] ⇌ acetyl-CoA [cytoplasm]. acetyl-CoA transport, no gene assigned.
- H2O2 [peroxisome] ⇌ H2O2 [cytoplasm]. H2O2 transport, no gene assigned.
- adenosine 3',5'-bisphosphate [extracellular] ⇌ adenosine 3',5'-bisphosphate [cytoplasm]. adenosine 3',5'-bisphosphate transport, no gene assigned.
- adenosine 3',5'-bisphosphate [cytoplasm] ⇌ adenosine 3',5'-bisphosphate [mitochondrion]. adenosine 3',5'-bisphosphate transport, no gene assigned.
- Carboxylate [extracellular] ⇌ Carboxylate [cytoplasm]. Carboxylate transport, no gene assigned.
- Carboxylate [cytoplasm] ⇌ Carboxylate [endoplasmic_reticulum] [endoplasmic_reticulum]. Carboxylate transport, no gene assigned.
- formaldehyde [mitochondrion] ⇌ formaldehyde [cytoplasm]. formaldehyde transport, no gene assigned.
- thiamin diphosphate [extracellular] ⇌ thiamin diphosphate [cytoplasm]. thiamin diphosphate transport, no gene assigned.
- L-ornithine [cytoplasm] ⇌ L-ornithine [extracellular]. L-ornithine transport, no gene assigned.
- nitrite [cytoplasm] ⇌ nitrite [extracellular]. nitrite transport, no gene assigned.
- succinyl-CoA [mitochondrion] ⇌ succinyl-CoA [extracellular]. succinyl-CoA transport, no gene assigned.
- sn-glycerol 3-phosphate [mitochondrion] ⇌ sn-glycerol 3-phosphate [cytoplasm]. sn-glycerol 3-phosphate transport, no gene assigned.
- sn-glycerol 3-phosphate [cytoplasm] ⇌ sn-glycerol 3-phosphate [endoplasmic_reticulum] [endoplasmic_reticulum]. sn-glycerol 3-phosphate transport, no gene assigned.
- sulfite [extracellular] ⇌ sulfite [cytoplasm]. sulfite transport, no gene assigned.
- beta-alanine [extracellular] ⇌ beta-alanine [cytoplasm]. beta-alanine transport, no gene assigned.
- anthranilate [extracellular] ⇌ anthranilate [cytoplasm]. anthranilate transport, no gene assigned.
- D-ribose 5-phosphate [extracellular] ⇌ D-ribose 5-phosphate [cytoplasm]. D-ribose 5-phosphate transport, no gene assigned.
- D-glyceraldehyde 3-phosphate [extracellular] ⇌ D-glyceraldehyde 3-phosphate [cytoplasm]. D-glyceraldehyde 3-phosphate transport, no gene assigned.
- glutathione disulfide [extracellular] ⇌ glutathione disulfide [cytoplasm]. glutathione disulfide transport, no gene assigned.
- Methanol [extracellular] ⇌ Methanol [cytoplasm]. Methanol transport, no gene assigned.
- L-alanine [extracellular] ⇌ L-alanine [cytoplasm]. L-alanine transport, no gene assigned.
- 2-Acetamido-2-deoxy-D-glucose [extracellular] ⇌ 2-Acetamido-2-deoxy-D-glucose [cytoplasm]. 2-Acetamido-2-deoxy-D-glucose transport, no gene assigned.
- nicotinamide [extracellular] ⇌ nicotinamide [cytoplasm]. nicotinamide transport, no gene assigned.
- 4-hydroxybenzoate [extracellular] ⇌ 4-hydroxybenzoate [cytoplasm]. 4-hydroxybenzoate transport, no gene assigned.
- glycolate [extracellular] ⇌ glycolate [cytoplasm]. glycolate transport, no gene assigned.
- fatty acid [cytoplasm] ⇌ fatty acid [extracellular]. fatty acid transport, no gene assigned.
- fatty acid [cytoplasm] ⇌ fatty acid [endoplasmic_reticulum] [endoplasmic_reticulum]. fatty acid transport, no gene assigned.
- propionate [extracellular] ⇌ propionate [cytoplasm]. propionate transport, no gene assigned.
- keto-phenylpyruvate [extracellular] ⇌ keto-phenylpyruvate [cytoplasm]. keto-phenylpyruvate transport, no gene assigned.
- Acyl-[acp] [extracellular] ⇌ Acyl-[acp] [cytoplasm]. Acyl-[acp] transport, no gene assigned.
- Acyl-[acp] [cytoplasm] ⇌ Acyl-[acp] [mitochondrion]. Acyl-[acp] transport, no gene assigned.
- benzoic acid [extracellular] ⇌ benzoic acid [cytoplasm]. benzoic acid transport, no gene assigned.
- D-glucuronate [extracellular] ⇌ D-glucuronate [cytoplasm]. D-glucuronate transport, no gene assigned.
- D-glucono-1,5-lactone [extracellular] ⇌ D-glucono-1,5-lactone [cytoplasm]. D-glucono-1,5-lactone transport, no gene assigned.
- methylamine [cytoplasm] ⇌ methylamine [extracellular]. methylamine transport, no gene assigned.
- 3,4-dihydroxybenzoate [extracellular] ⇌ 3,4-dihydroxybenzoate [cytoplasm]. 3,4-dihydroxybenzoate transport, no gene assigned.
- succinate semialdehyde [mitochondrion] ⇌ succinate semialdehyde [cytoplasm]. succinate semialdehyde transport, no gene assigned.
- 4-methyl-2-oxopentanoate [mitochondrion] ⇌ 4-methyl-2-oxopentanoate [cytoplasm]. 4-methyl-2-oxopentanoate transport, no gene assigned.
- nitrate [cytoplasm] ⇌ nitrate [extracellular]. nitrate transport, no gene assigned.
- D-gluconate [extracellular] ⇌ D-gluconate [cytoplasm]. D-gluconate transport, no gene assigned.
- alpha-D-glucose [extracellular] → alpha-D-glucose [cytoplasm]. alpha-D-glucose transport, no gene assigned.
- D-erythrose 4-phosphate [extracellular] ⇌ D-erythrose 4-phosphate [cytoplasm]. D-erythrose 4-phosphate transport, no gene assigned.
- bicarbonate [extracellular] ⇌ bicarbonate [cytoplasm]. bicarbonate transport, no gene assigned.
- Quinate [extracellular] ⇌ Quinate [cytoplasm]. Quinate transport, no gene assigned.
- D-ribulose [extracellular] ⇌ D-ribulose [cytoplasm]. D-ribulose transport, no gene assigned.
- D-xylulose [extracellular] ⇌ D-xylulose [cytoplasm]. D-xylulose transport, no gene assigned.
- L-Kynurenine [extracellular] ⇌ L-Kynurenine [cytoplasm]. L-Kynurenine transport, no gene assigned.
- D-galacturonate [extracellular] ⇌ D-galacturonate [cytoplasm]. D-galacturonate transport, no gene assigned.
- D-glucosamine 6-phosphate [mitochondrion] ⇌ D-glucosamine 6-phosphate [cytoplasm]. D-glucosamine 6-phosphate transport, no gene assigned.
- urate [cytoplasm] ⇌ urate [extracellular]. urate transport, no gene assigned.
- D-mannitol [cytoplasm] ⇌ D-mannitol [extracellular]. D-mannitol transport, no gene assigned.
- phosphatidate [extracellular] ⇌ phosphatidate [cytoplasm]. phosphatidate transport, no gene assigned.
- cis-aconitate [mitochondrion] ⇌ cis-aconitate [extracellular]. cis-aconitate transport, no gene assigned.
- 5-aminopentanoate [cytoplasm] ⇌ 5-aminopentanoate [extracellular]. 5-aminopentanoate transport, no gene assigned.
- dTTP [extracellular] ⇌ dTTP [cytoplasm]. dTTP transport, no gene assigned.
- Indole [extracellular] ⇌ Indole [cytoplasm]. Indole transport, no gene assigned.
- propanal [extracellular] ⇌ propanal [cytoplasm]. propanal transport, no gene assigned.
- tyramine [extracellular] ⇌ tyramine [cytoplasm]. tyramine transport, no gene assigned.
- shikimate [extracellular] ⇌ shikimate [cytoplasm]. shikimate transport, no gene assigned.
- (R)-malate [extracellular] ⇌ (R)-malate [cytoplasm]. (R)-malate transport, no gene assigned.
- allantoate [extracellular] ⇌ allantoate [cytoplasm]. allantoate transport, no gene assigned.
- hypotaurine [cytoplasm] ⇌ hypotaurine [extracellular]. hypotaurine transport, no gene assigned.
- Cystathionine [cytoplasm] ⇌ Cystathionine [extracellular]. Cystathionine transport, no gene assigned.
- 4-hydroxyphenylacetate [extracellular] ⇌ 4-hydroxyphenylacetate [cytoplasm]. 4-hydroxyphenylacetate transport, no gene assigned.
- beta-D-fructose 2,6-bisphosphate [mitochondrion] ⇌ beta-D-fructose 2,6-bisphosphate [cytoplasm]. beta-D-fructose 2,6-bisphosphate transport, no gene assigned.
- alpha-D-glucose 6-phosphate [extracellular] ⇌ alpha-D-glucose 6-phosphate [cytoplasm]. alpha-D-glucose 6-phosphate transport, no gene assigned.
- (S)-3-methyl-2-oxopentanoate [extracellular] ⇌ (S)-3-methyl-2-oxopentanoate [cytoplasm]. (S)-3-methyl-2-oxopentanoate transport, no gene assigned.
- (S)-3-methyl-2-oxopentanoate [cytoplasm] ⇌ (S)-3-methyl-2-oxopentanoate [mitochondrion]. (S)-3-methyl-2-oxopentanoate transport, no gene assigned.
- salicylate [cytoplasm] ⇌ salicylate [extracellular]. salicylate transport, no gene assigned.
- Crotonoyl-CoA [peroxisome] ⇌ Crotonoyl-CoA [cytoplasm]. Crotonoyl-CoA transport, no gene assigned.
- Crotonoyl-CoA [cytoplasm] ⇌ Crotonoyl-CoA [mitochondrion]. Crotonoyl-CoA transport, no gene assigned.
- (R)-3-hydroxybutanoate [extracellular] ⇌ (R)-3-hydroxybutanoate [cytoplasm]. (R)-3-hydroxybutanoate transport, no gene assigned.
- L-Glutamate 5-semialdehyde [mitochondrion] ⇌ L-Glutamate 5-semialdehyde [cytoplasm]. L-Glutamate 5-semialdehyde transport, no gene assigned.
- beta-D-glucose 6-phosphate [extracellular] ⇌ beta-D-glucose 6-phosphate [cytoplasm]. beta-D-glucose 6-phosphate transport, no gene assigned.
- Malonyl-[acyl-carrier protein] [mitochondrion] ⇌ Malonyl-[acyl-carrier protein] [cytoplasm]. Malonyl-[acyl-carrier protein] transport, no gene assigned.
- Cys-Gly [cytoplasm] ⇌ Cys-Gly [extracellular]. Cys-Gly transport, no gene assigned.
- L-iditol [extracellular] ⇌ L-iditol [cytoplasm]. L-iditol transport, no gene assigned.
- allantoin [cytoplasm] ⇌ allantoin [extracellular]. allantoin transport, no gene assigned.
- 5-oxo-L-proline [cytoplasm] ⇌ 5-oxo-L-proline [extracellular]. 5-oxo-L-proline transport, no gene assigned.
- Monoacylglycerol [endoplasmic_reticulum] [endoplasmic_reticulum] ⇌ Monoacylglycerol [cytoplasm]. Monoacylglycerol transport, no gene assigned.
- Monoacylglycerol [cytoplasm] ⇌ Monoacylglycerol [extracellular]. Monoacylglycerol transport, no gene assigned.
- D-arabinitol [cytoplasm] ⇌ D-arabinitol [extracellular]. D-arabinitol transport, no gene assigned.
- (R)-mandelate [mitochondrion] ⇌ (R)-mandelate [extracellular]. (R)-mandelate transport, no gene assigned.
- (S)-mandelate [mitochondrion] ⇌ (S)-mandelate [extracellular]. (S)-mandelate transport, no gene assigned.
- S-methyl-L-methionine [extracellular] ⇌ S-methyl-L-methionine [cytoplasm]. S-methyl-L-methionine transport, no gene assigned.
- quinolinate [extracellular] ⇌ quinolinate [cytoplasm]. quinolinate transport, no gene assigned.
- hexanoyl-CoA [peroxisome] ⇌ hexanoyl-CoA [cytoplasm]. hexanoyl-CoA transport, no gene assigned.
- 2-phenylethylamine [cytoplasm] ⇌ 2-phenylethylamine [extracellular]. 2-phenylethylamine transport, no gene assigned.
- phenylacetate [extracellular] ⇌ phenylacetate [cytoplasm]. phenylacetate transport, no gene assigned.
- Benzonitrile [extracellular] ⇌ Benzonitrile [cytoplasm]. Benzonitrile transport, no gene assigned.
- Benzamide [extracellular] ⇌ Benzamide [cytoplasm]. Benzamide transport, no gene assigned.
- 14-demethyllanosterol [extracellular] ⇌ 14-demethyllanosterol [cytoplasm]. 14-demethyllanosterol transport, no gene assigned.
- pectin [extracellular] ⇌ pectin [cytoplasm]. pectin transport, no gene assigned.
- 1,3-beta-D-Glucan [extracellular] ⇌ 1,3-beta-D-Glucan [cytoplasm]. 1,3-beta-D-Glucan transport, no gene assigned.
- inositol-P-ceramide C (C24) [golgi] ⇌ inositol-P-ceramide C (C24) [endoplasmic_reticulum] [endoplasmic_reticulum]. inositol-P-ceramide C (C24) transport, no gene assigned.
- N-alpha-acetyl-L-methionine [cytoplasm] ⇌ N-alpha-acetyl-L-methionine [extracellular]. N-alpha-acetyl-L-methionine transport, no gene assigned.
- N-alpha-acetyl-L-methionine [cytoplasm] ⇌ N-alpha-acetyl-L-methionine [mitochondrion]. N-alpha-acetyl-L-methionine transport, no gene assigned.
- 3-cyanopyridine [extracellular] ⇌ 3-cyanopyridine [cytoplasm]. 3-cyanopyridine transport, no gene assigned.
- ceramide-3 [endoplasmic_reticulum] [endoplasmic_reticulum] ⇌ ceramide-3 [golgi]. ceramide-3 transport, no gene assigned.
- sulfate [extracellular] ⇌ sulfate [cytoplasm]. sulfate transport, no gene assigned.
- H2O [extracellular] ⇌ H2O [cytoplasm]. H2O transport, no gene assigned.